Pathway: Galactose metabolism - Thalassospira sp. GO-4
KEGG pathway thgo00052
Organism: Thalassospira sp. GO-4 (Prokaryotes > Bacteria > Alphaproteobacteria > Thalassospira)
Projected from a reference pathway through KEGG orthologs, so not all of it need apply to this organism.
Class: Metabolism > Carbohydrate metabolism

## Galactose degradation, Leloir pathway, galactose => alpha-D-glucose-1P (module M00632, partly present)
(1) D-Galactose <=> alpha-D-Galactose (R10619, EC 5.1.3.3). Catalysed by aldose 1-epimerase: M9H61_05720.
(2) alpha-D-Galactose => alpha-D-Galactose 1-phosphate. Reaction R01092. No gene is listed for this step.
(3) alpha-D-Galactose 1-phosphate + UDP-glucose <=> UDP-alpha-D-galactose + D-Glucose 1-phosphate. Reaction R00955. No gene is listed for this step.
(4) UDP-alpha-D-galactose <=> UDP-glucose. UDP-glucose <=> UDP-alpha-D-galactose (R00291, EC 5.1.3.2). Catalysed by UDP-glucose 4-epimerase: galE (M9H61_13105).

## Further reactions
- 2-Dehydro-3-deoxy-D-galactonate => 2-Dehydro-3-deoxy-6-phospho-D-galactonate. ATP + 2-Dehydro-3-deoxy-D-galactonate <=> ADP + 2-Dehydro-3-deoxy-6-phospho-D-galactonate (R03387, EC 2.7.1.58). Catalysed by 2-dehydro-3-deoxygalactonokinase: M9H61_07265.
- 2-Dehydro-3-deoxy-6-phospho-D-galactonate => D-Glyceraldehyde 3-phosphate. 2-Dehydro-3-deoxy-6-phospho-D-galactonate <=> Pyruvate + D-Glyceraldehyde 3-phosphate (R01064, EC 4.1.2.21). Catalysed by 2-dehydro-3-deoxyphosphogalactonate aldolase: M9H61_07260.
- Galactitol => D-Tagatose. Galactitol + NAD+ <=> D-Tagatose + NADH + H+ (R02928, EC 1.1.1.16). Catalysed by galactitol 2-dehydrogenase / sorbitol dehydrogenase: M9H61_11465.
- D-Tagatose 6-phosphate <=> D-Tagatose 1,6-bisphosphate. D-Tagatose 6-phosphate + ATP <=> D-Tagatose 1,6-bisphosphate + ADP (R03236, EC 2.7.1.11). Catalysed by ATP-dependent phosphofructokinase / diphosphate-dependent phosphofructokinase: M9H61_20155.
- alpha-D-Glucose <=> alpha-D-Glucose 6-phosphate. ATP + alpha-D-Glucose <=> ADP + alpha-D-Glucose 6-phosphate (R01786, EC 2.7.1.2). Catalysed by glucokinase: glk (M9H61_00570).
- D-Glucose 1-phosphate <=> UDP-glucose. UTP + D-Glucose 1-phosphate <=> Diphosphate + UDP-glucose (R00289, EC 2.7.7.9). Catalysed by UTP--glucose-1-phosphate uridylyltransferase: galU (M9H61_06500).
